Organism: Homo sapiens
Evidence: text mining, prediction, high-throughput screens or automatic expansion of pathway diagrams; not curated as such by hand

Text-mined or predicted regulation:
1. Transcription factors without a cited paper, each regulates transcription of [this gene product]: CTCF, E2F4, ETS1, HNF4A, STAT1 [PAZAR, DoRothEA confidence D]; GABPA [ENCODE-proximal]; ZBTB11 [ReMap, DoRothEA confidence D]

Intercellular roles and location: intracellular

Target: MRPL16
Identifier: Q9NX20
Protein name: Large ribosomal subunit protein uL16m